One subsystem of 1307443.5 (emmamglass/Bacterial_Pathogens_GENRE_Database), a genome-scale metabolic model of Fusobacterium hwasookii ChDC F206: 3 reactions and 1 gene.
The model file names no subsystems; reactions are grouped by the subsystem or pathway that their identifiers have in BiGG, VMH, KEGG or MetaCyc, so a group may be only a fragment of its pathway.
The model names genes by KEGG entries, such as elt:FGE20_11330. These are probably homologs, not this organism's own genes.

- Trinitrotoluene + 2 NADPH + 2 H+ ⇌ 4-Hydroxylamino-2,6-dinitrotoluene + H2O + 2 NADP in the cytosol. rxn07804 (EC 1.-.-.-), encoded by elt:FGE20_11330.
- 2 NADH + 2 H+ + Trinitrotoluene ⇌ H2O + 2 NAD + 4-Hydroxylamino-2,6-dinitrotoluene in the cytosol. rxn07807 (EC 1.-.-.-), encoded by elt:FGE20_11330.
- 2 NADH + 2 H+ + Trinitrotoluene ⇌ 2-Hydroxylamino-4,6-dinitrotoluene + H2O + 2 NAD in the cytosol. rxn07832 (EC 1.-.-.-), encoded by elt:FGE20_11330.

Subsystem: Nitrotoluene degradation